Organism: Epilithonimonas hungarica. Proteins placed by automatic annotation (unreviewed entries).

Member: tRNA-guanosine(34) preQ1 transglycosylase (EC 2.4.2.29). Genes: tgt (SAMN05421825_0170, A0A1G7FP49)
  7-aminomethyl-7-carbaguanine + guanosine(34) in tRNA = 7-aminomethyl-7-carbaguanosine(34) in tRNA + guanine [RHEA:24104]
Member: S-adenosylmethionine:tRNA ribosyltransferase-isomerase (EC 2.4.99.17). Genes: queA (SAMN05421825_1315, A0A1G7J9K9)
  7-aminomethyl-7-carbaguanosine(34) in tRNA + S-adenosyl-L-methionine = epoxyqueuosine(34) in tRNA + adenine + L-methionine + 2 H(+) [RHEA:32155]
Member: epoxyqueuosine reductase (EC 1.17.99.6). Genes: queG (SAMN05421825_3352, A0A1G7U7J5)
  epoxyqueuosine(34) in tRNA + AH2 = queuosine(34) in tRNA + A + H2O [RHEA:32159]

Pathway: tRNA-queuosine biosynthesis (trna modification) in Epilithonimonas hungarica.
